Glycerolipid metabolism in Pipra filicauda

Class: Lipid metabolism. Proteins placed by automatic annotation (unreviewed entries).

Member: diacylglycerol kinase (ATP) (EC 2.7.1.107). Genes: LOC113986829 (A0A6J2GGX2), DGKH (A0A6J2GLL5), DGKD (A0A7R5L8D8)
  a 1,2-diacyl-sn-glycerol + ATP = a 1,2-diacyl-sn-glycero-3-phosphate + ADP + H(+) [RHEA:10272]
  1,2-di-(9Z-octadecenoyl)-sn-glycerol + ATP = 1,2-di-(9Z-octadecenoyl)-sn-glycero-3-phosphate + ADP + H(+) [RHEA:40327]
Member: diacylglycerol kinase (ATP) (EC 2.7.1.107). Genes: DGKI (A0A6J2IHU1)
  a 1,2-diacyl-sn-glycerol + ATP = a 1,2-diacyl-sn-glycero-3-phosphate + ADP + H(+) [RHEA:10272]
  1,2-di-(9Z-octadecenoyl)-sn-glycerol + ATP = 1,2-di-(9Z-octadecenoyl)-sn-glycero-3-phosphate + ADP + H(+) [RHEA:40327]
  1-octadecanoyl-2-(5Z,8Z,11Z,14Z-eicosatetraenoyl)-sn-glycerol + ATP = 1-octadecanoyl-2-(5Z,8Z,11Z,14Z-eicosatetraenoyl)-sn-glycero-3-phosphate + ADP + H(+) [RHEA:40323]
Member: diacylglycerol kinase (ATP) (EC 2.7.1.107); alkylglycerol kinase (EC 2.7.1.93). Genes: DGKQ (A0A6J2IVP3)
  a 1,2-diacyl-sn-glycerol + ATP = a 1,2-diacyl-sn-glycero-3-phosphate + ADP + H(+) [RHEA:10272]
  1,2-di-(9Z-octadecenoyl)-sn-glycerol + ATP = 1,2-di-(9Z-octadecenoyl)-sn-glycero-3-phosphate + ADP + H(+) [RHEA:40327]
  1-octadecanoyl-2-(5Z,8Z,11Z,14Z-eicosatetraenoyl)-sn-glycerol + ATP = 1-octadecanoyl-2-(5Z,8Z,11Z,14Z-eicosatetraenoyl)-sn-glycero-3-phosphate + ADP + H(+) [RHEA:40323]
  a 1-O-alkyl-sn-glycerol + ATP = a 1-O-alkyl-sn-glycero-3-phosphate + ADP + H(+) [RHEA:16937]
  1-O-hexadecyl-sn-glycerol + ATP = 1-O-hexadecyl-sn-glycero-3-phosphate + ADP + H(+) [RHEA:41672]
  1-O-hexadecyl-2-acetyl-sn-glycerol + ATP = 1-O-hexadecyl-2-acetyl-sn-glycero-3-phosphate + ADP + H(+) [RHEA:41676]
  1-O-alkyl-2-acyl-sn-glycerol + ATP = 1-O-alkyl-2-acyl-sn-glycero-3-phosphate + ADP + H(+) [RHEA:44072]
Member: diacylglycerol kinase (ATP) (EC 2.7.1.107). Genes: DGKB (A0A6J2GUB6)
  a 1,2-diacyl-sn-glycerol + ATP = a 1,2-diacyl-sn-glycero-3-phosphate + ADP + H(+) [RHEA:10272]
  1,2-di-(9Z-octadecenoyl)-sn-glycerol + ATP = 1,2-di-(9Z-octadecenoyl)-sn-glycero-3-phosphate + ADP + H(+) [RHEA:40327]
  1-octadecanoyl-2-(5Z,8Z,11Z,14Z-eicosatetraenoyl)-sn-glycerol + ATP = 1-octadecanoyl-2-(5Z,8Z,11Z,14Z-eicosatetraenoyl)-sn-glycero-3-phosphate + ADP + H(+) [RHEA:40323]
  1,2-didecanoyl-sn-glycerol + ATP = 1,2-didecanoyl-sn-glycero-3-phosphate + ADP + H(+) [RHEA:43428]
Member: diacylglycerol kinase (ATP) (EC 2.7.1.107); alkylglycerol kinase (EC 2.7.1.93). Genes: DGKZ (A0A6J2GJ76)
  a 1,2-diacyl-sn-glycerol + ATP = a 1,2-diacyl-sn-glycero-3-phosphate + ADP + H(+) [RHEA:10272]
  1,2-di-(9Z-octadecenoyl)-sn-glycerol + ATP = 1,2-di-(9Z-octadecenoyl)-sn-glycero-3-phosphate + ADP + H(+) [RHEA:40327]
  1-octadecanoyl-2-(5Z,8Z,11Z,14Z-eicosatetraenoyl)-sn-glycerol + ATP = 1-octadecanoyl-2-(5Z,8Z,11Z,14Z-eicosatetraenoyl)-sn-glycero-3-phosphate + ADP + H(+) [RHEA:40323]
  1,2-didecanoyl-sn-glycerol + ATP = 1,2-didecanoyl-sn-glycero-3-phosphate + ADP + H(+) [RHEA:43428]
  1-O-hexadecyl-sn-glycerol + ATP = 1-O-hexadecyl-sn-glycero-3-phosphate + ADP + H(+) [RHEA:41672]
  1-O-hexadecyl-2-acetyl-sn-glycerol + ATP = 1-O-hexadecyl-2-acetyl-sn-glycero-3-phosphate + ADP + H(+) [RHEA:41676]
  1-O-alkyl-2-acyl-sn-glycerol + ATP = 1-O-alkyl-2-acyl-sn-glycero-3-phosphate + ADP + H(+) [RHEA:44072]
  a 1-O-alkyl-sn-glycerol + ATP = a 1-O-alkyl-sn-glycero-3-phosphate + ADP + H(+) [RHEA:16937]
  1-O-hexadecyl-2-(9Z-octadecenoyl)-sn-glycerol + ATP = 1-O-hexadecyl-2-(9Z-octadecenoyl)-sn-glycero-3-phosphate + ADP + H(+) [RHEA:40407]
  1-O-hexadecyl-2-(5Z,8Z,11Z,14Z-eicosatetraenoyl)-sn-glycerol + ATP = 1-O-hexadecyl-2-(5Z,8Z,11Z,14Z-eicosatetraenoyl)-sn-glycero-3-phosphate + ADP + H(+) [RHEA:40403]
  1-hexadecanoyl-2-(9Z-octadecenoyl)-sn-glycerol + ATP = 1-hexadecanoyl-2-(9Z-octadecenoyl)-sn-glycero-3-phosphate + ADP + H(+) [RHEA:43416]
  1-hexadecanoyl-2-(5Z,8Z,11Z,14Z-eicosatetraenoyl)-sn-glycerol + ATP = 1-hexadecanoyl-2-(5Z,8Z,11Z,14Z-eicosatetraenoyl)-sn-glycero-3-phosphate + ADP + H(+) [RHEA:40335]
  1-eicosanoyl-2-(5Z,8Z,11Z,14Z)-eicosatetraenoyl-sn-glycerol + ATP = 1-eicosanoyl-2-(5Z,8Z,11Z,14Z)-eicosatetraenoyl-sn-glycero-3-phosphate + ADP + H(+) [RHEA:40331]
  1,2-di-(5Z,8Z,11Z,14Z)-eicosatetraenoyl-sn-glycerol + ATP = 1,2-di-(5Z,8Z,11Z,14Z)-eicosatetraenoyl-sn-glycero-3-phosphate + ADP + H(+) [RHEA:40351]
  1-(9Z-octadecenoyl)-2-hexadecanoyl-sn-glycerol + ATP = 1-(9Z)-octadecenoyl-2-hexadecanoyl-sn-glycero-3-phosphate + ADP + H(+) [RHEA:43420]
  1,2-ditetradecanoyl-sn-glycerol + ATP = 1,2-ditetradecanoyl-sn-glycero-3-phosphate + ADP + H(+) [RHEA:43444]
  1-octadecanoyl-2-(9Z-octadecenoyl)-sn-glycerol + ATP = 1-octadecanoyl-2-(9Z-octadecenoyl)-sn-glycero-3-phosphate + ADP + H(+) [RHEA:43424]
  1-octadecanoyl-2-(4Z,7Z,10Z,13Z,16Z,19Z-docosahexaenoyl)-sn-glycerol + ATP = 1-octadecanoyl-2-(4Z,7Z,10Z,13Z,16Z,19Z-docosahexaenoyl)-sn-glycero-3-phosphate + ADP + H(+) [RHEA:40359]
Member: diacylglycerol kinase (ATP) (EC 2.7.1.107); alkylglycerol kinase (EC 2.7.1.93). Genes: DGKZ (A0A7R5K9V6)
  a 1,2-diacyl-sn-glycerol + ATP = a 1,2-diacyl-sn-glycero-3-phosphate + ADP + H(+) [RHEA:10272]
  1,2-di-(9Z-octadecenoyl)-sn-glycerol + ATP = 1,2-di-(9Z-octadecenoyl)-sn-glycero-3-phosphate + ADP + H(+) [RHEA:40327]
  1-octadecanoyl-2-(5Z,8Z,11Z,14Z-eicosatetraenoyl)-sn-glycerol + ATP = 1-octadecanoyl-2-(5Z,8Z,11Z,14Z-eicosatetraenoyl)-sn-glycero-3-phosphate + ADP + H(+) [RHEA:40323]
  1,2-didecanoyl-sn-glycerol + ATP = 1,2-didecanoyl-sn-glycero-3-phosphate + ADP + H(+) [RHEA:43428]
  1-O-hexadecyl-sn-glycerol + ATP = 1-O-hexadecyl-sn-glycero-3-phosphate + ADP + H(+) [RHEA:41672]
  1-O-alkyl-2-acyl-sn-glycerol + ATP = 1-O-alkyl-2-acyl-sn-glycero-3-phosphate + ADP + H(+) [RHEA:44072]
  1-O-hexadecyl-2-acetyl-sn-glycerol + ATP = 1-O-hexadecyl-2-acetyl-sn-glycero-3-phosphate + ADP + H(+) [RHEA:41676]
  a 1-O-alkyl-sn-glycerol + ATP = a 1-O-alkyl-sn-glycero-3-phosphate + ADP + H(+) [RHEA:16937]
  1-O-hexadecyl-2-(5Z,8Z,11Z,14Z-eicosatetraenoyl)-sn-glycerol + ATP = 1-O-hexadecyl-2-(5Z,8Z,11Z,14Z-eicosatetraenoyl)-sn-glycero-3-phosphate + ADP + H(+) [RHEA:40403]
  1-hexadecanoyl-2-(9Z-octadecenoyl)-sn-glycerol + ATP = 1-hexadecanoyl-2-(9Z-octadecenoyl)-sn-glycero-3-phosphate + ADP + H(+) [RHEA:43416]
  1-O-hexadecyl-2-(9Z-octadecenoyl)-sn-glycerol + ATP = 1-O-hexadecyl-2-(9Z-octadecenoyl)-sn-glycero-3-phosphate + ADP + H(+) [RHEA:40407]
  1-eicosanoyl-2-(5Z,8Z,11Z,14Z)-eicosatetraenoyl-sn-glycerol + ATP = 1-eicosanoyl-2-(5Z,8Z,11Z,14Z)-eicosatetraenoyl-sn-glycero-3-phosphate + ADP + H(+) [RHEA:40331]
  1-hexadecanoyl-2-(5Z,8Z,11Z,14Z-eicosatetraenoyl)-sn-glycerol + ATP = 1-hexadecanoyl-2-(5Z,8Z,11Z,14Z-eicosatetraenoyl)-sn-glycero-3-phosphate + ADP + H(+) [RHEA:40335]
  1,2-di-(5Z,8Z,11Z,14Z)-eicosatetraenoyl-sn-glycerol + ATP = 1,2-di-(5Z,8Z,11Z,14Z)-eicosatetraenoyl-sn-glycero-3-phosphate + ADP + H(+) [RHEA:40351]
  1-octadecanoyl-2-(9Z-octadecenoyl)-sn-glycerol + ATP = 1-octadecanoyl-2-(9Z-octadecenoyl)-sn-glycero-3-phosphate + ADP + H(+) [RHEA:43424]
  1-octadecanoyl-2-(4Z,7Z,10Z,13Z,16Z,19Z-docosahexaenoyl)-sn-glycerol + ATP = 1-octadecanoyl-2-(4Z,7Z,10Z,13Z,16Z,19Z-docosahexaenoyl)-sn-glycero-3-phosphate + ADP + H(+) [RHEA:40359]
  1,2-ditetradecanoyl-sn-glycerol + ATP = 1,2-ditetradecanoyl-sn-glycero-3-phosphate + ADP + H(+) [RHEA:43444]
  1-(9Z-octadecenoyl)-2-hexadecanoyl-sn-glycerol + ATP = 1-(9Z)-octadecenoyl-2-hexadecanoyl-sn-glycero-3-phosphate + ADP + H(+) [RHEA:43420]
Member: diacylglycerol kinase (ATP) (EC 2.7.1.107); alkylglycerol kinase (EC 2.7.1.93). Genes: DGKZ (A0A6J2GJL7)
  a 1,2-diacyl-sn-glycerol + ATP = a 1,2-diacyl-sn-glycero-3-phosphate + ADP + H(+) [RHEA:10272]
  1,2-di-(9Z-octadecenoyl)-sn-glycerol + ATP = 1,2-di-(9Z-octadecenoyl)-sn-glycero-3-phosphate + ADP + H(+) [RHEA:40327]
  1-octadecanoyl-2-(5Z,8Z,11Z,14Z-eicosatetraenoyl)-sn-glycerol + ATP = 1-octadecanoyl-2-(5Z,8Z,11Z,14Z-eicosatetraenoyl)-sn-glycero-3-phosphate + ADP + H(+) [RHEA:40323]
  1,2-didecanoyl-sn-glycerol + ATP = 1,2-didecanoyl-sn-glycero-3-phosphate + ADP + H(+) [RHEA:43428]
  1-O-hexadecyl-2-acetyl-sn-glycerol + ATP = 1-O-hexadecyl-2-acetyl-sn-glycero-3-phosphate + ADP + H(+) [RHEA:41676]
  1-O-hexadecyl-sn-glycerol + ATP = 1-O-hexadecyl-sn-glycero-3-phosphate + ADP + H(+) [RHEA:41672]
  1-O-alkyl-2-acyl-sn-glycerol + ATP = 1-O-alkyl-2-acyl-sn-glycero-3-phosphate + ADP + H(+) [RHEA:44072]
  a 1-O-alkyl-sn-glycerol + ATP = a 1-O-alkyl-sn-glycero-3-phosphate + ADP + H(+) [RHEA:16937]
  1-O-hexadecyl-2-(9Z-octadecenoyl)-sn-glycerol + ATP = 1-O-hexadecyl-2-(9Z-octadecenoyl)-sn-glycero-3-phosphate + ADP + H(+) [RHEA:40407]
  1-O-hexadecyl-2-(5Z,8Z,11Z,14Z-eicosatetraenoyl)-sn-glycerol + ATP = 1-O-hexadecyl-2-(5Z,8Z,11Z,14Z-eicosatetraenoyl)-sn-glycero-3-phosphate + ADP + H(+) [RHEA:40403]
  1-hexadecanoyl-2-(9Z-octadecenoyl)-sn-glycerol + ATP = 1-hexadecanoyl-2-(9Z-octadecenoyl)-sn-glycero-3-phosphate + ADP + H(+) [RHEA:43416]
  1-eicosanoyl-2-(5Z,8Z,11Z,14Z)-eicosatetraenoyl-sn-glycerol + ATP = 1-eicosanoyl-2-(5Z,8Z,11Z,14Z)-eicosatetraenoyl-sn-glycero-3-phosphate + ADP + H(+) [RHEA:40331]
  1,2-di-(5Z,8Z,11Z,14Z)-eicosatetraenoyl-sn-glycerol + ATP = 1,2-di-(5Z,8Z,11Z,14Z)-eicosatetraenoyl-sn-glycero-3-phosphate + ADP + H(+) [RHEA:40351]
  1-hexadecanoyl-2-(5Z,8Z,11Z,14Z-eicosatetraenoyl)-sn-glycerol + ATP = 1-hexadecanoyl-2-(5Z,8Z,11Z,14Z-eicosatetraenoyl)-sn-glycero-3-phosphate + ADP + H(+) [RHEA:40335]
  1-(9Z-octadecenoyl)-2-hexadecanoyl-sn-glycerol + ATP = 1-(9Z)-octadecenoyl-2-hexadecanoyl-sn-glycero-3-phosphate + ADP + H(+) [RHEA:43420]
  1-octadecanoyl-2-(4Z,7Z,10Z,13Z,16Z,19Z-docosahexaenoyl)-sn-glycerol + ATP = 1-octadecanoyl-2-(4Z,7Z,10Z,13Z,16Z,19Z-docosahexaenoyl)-sn-glycero-3-phosphate + ADP + H(+) [RHEA:40359]
  1-octadecanoyl-2-(9Z-octadecenoyl)-sn-glycerol + ATP = 1-octadecanoyl-2-(9Z-octadecenoyl)-sn-glycero-3-phosphate + ADP + H(+) [RHEA:43424]
  1,2-ditetradecanoyl-sn-glycerol + ATP = 1,2-ditetradecanoyl-sn-glycero-3-phosphate + ADP + H(+) [RHEA:43444]
Member: diacylglycerol kinase (ATP) (EC 2.7.1.107). Genes: DGKE (A0A6J2J041)
  a 1,2-diacyl-sn-glycerol + ATP = a 1,2-diacyl-sn-glycero-3-phosphate + ADP + H(+) [RHEA:10272]
  1,2-di-(9Z-octadecenoyl)-sn-glycerol + ATP = 1,2-di-(9Z-octadecenoyl)-sn-glycero-3-phosphate + ADP + H(+) [RHEA:40327]
  1-octadecanoyl-2-(9Z,12Z)-octadecadienoyl-sn-glycerol + ATP = 1-octadecanoyl-2-(9Z,12Z-octadecadienoyl)-sn-glycero-3-phosphate + ADP + H(+) [RHEA:40339]
  1-eicosanoyl-2-(5Z,8Z,11Z,14Z)-eicosatetraenoyl-sn-glycerol + ATP = 1-eicosanoyl-2-(5Z,8Z,11Z,14Z)-eicosatetraenoyl-sn-glycero-3-phosphate + ADP + H(+) [RHEA:40331]
  1,2-di-(5Z,8Z,11Z,14Z)-eicosatetraenoyl-sn-glycerol + ATP = 1,2-di-(5Z,8Z,11Z,14Z)-eicosatetraenoyl-sn-glycero-3-phosphate + ADP + H(+) [RHEA:40351]
  1-hexadecanoyl-2-(5Z,8Z,11Z,14Z-eicosatetraenoyl)-sn-glycerol + ATP = 1-hexadecanoyl-2-(5Z,8Z,11Z,14Z-eicosatetraenoyl)-sn-glycero-3-phosphate + ADP + H(+) [RHEA:40335]
  1,2-di-(9Z,12Z-octadecadienoyl)-sn-glycerol + ATP = 1,2-di-(9Z,12Z-octadecadienoyl)-sn-glycero-3-phosphate + ADP + H(+) [RHEA:40355]
Member: diacylglycerol kinase (ATP) (EC 2.7.1.107). Genes: DGKH (A0A6J2GL14), DGKD (A0A6J2GZV9), LOC113986829 (A0A7R5KA92)
  1,2-di-(9Z-octadecenoyl)-sn-glycerol + ATP = 1,2-di-(9Z-octadecenoyl)-sn-glycero-3-phosphate + ADP + H(+) [RHEA:40327]
  a 1,2-diacyl-sn-glycerol + ATP = a 1,2-diacyl-sn-glycero-3-phosphate + ADP + H(+) [RHEA:10272]
Member: diacylglycerol kinase (ATP) (EC 2.7.1.107). Genes: DGKI (A0A6J2IIM8)
  1,2-di-(9Z-octadecenoyl)-sn-glycerol + ATP = 1,2-di-(9Z-octadecenoyl)-sn-glycero-3-phosphate + ADP + H(+) [RHEA:40327]
  a 1,2-diacyl-sn-glycerol + ATP = a 1,2-diacyl-sn-glycero-3-phosphate + ADP + H(+) [RHEA:10272]
  1-octadecanoyl-2-(5Z,8Z,11Z,14Z-eicosatetraenoyl)-sn-glycerol + ATP = 1-octadecanoyl-2-(5Z,8Z,11Z,14Z-eicosatetraenoyl)-sn-glycero-3-phosphate + ADP + H(+) [RHEA:40323]
Member: diacylglycerol kinase (ATP) (EC 2.7.1.107). Genes: DGKB (A0A6J2GUA6), LOC113989956 (A0A6J2GZL0)
  1,2-di-(9Z-octadecenoyl)-sn-glycerol + ATP = 1,2-di-(9Z-octadecenoyl)-sn-glycero-3-phosphate + ADP + H(+) [RHEA:40327]
  a 1,2-diacyl-sn-glycerol + ATP = a 1,2-diacyl-sn-glycero-3-phosphate + ADP + H(+) [RHEA:10272]
  1-octadecanoyl-2-(5Z,8Z,11Z,14Z-eicosatetraenoyl)-sn-glycerol + ATP = 1-octadecanoyl-2-(5Z,8Z,11Z,14Z-eicosatetraenoyl)-sn-glycero-3-phosphate + ADP + H(+) [RHEA:40323]
  1,2-didecanoyl-sn-glycerol + ATP = 1,2-didecanoyl-sn-glycero-3-phosphate + ADP + H(+) [RHEA:43428]
Member: diacylglycerol kinase (ATP) (EC 2.7.1.107); alkylglycerol kinase (EC 2.7.1.93). Genes: DGKZ (A0A6J2GJ19)
  1,2-di-(9Z-octadecenoyl)-sn-glycerol + ATP = 1,2-di-(9Z-octadecenoyl)-sn-glycero-3-phosphate + ADP + H(+) [RHEA:40327]
  a 1,2-diacyl-sn-glycerol + ATP = a 1,2-diacyl-sn-glycero-3-phosphate + ADP + H(+) [RHEA:10272]
  1-octadecanoyl-2-(5Z,8Z,11Z,14Z-eicosatetraenoyl)-sn-glycerol + ATP = 1-octadecanoyl-2-(5Z,8Z,11Z,14Z-eicosatetraenoyl)-sn-glycero-3-phosphate + ADP + H(+) [RHEA:40323]
  1,2-didecanoyl-sn-glycerol + ATP = 1,2-didecanoyl-sn-glycero-3-phosphate + ADP + H(+) [RHEA:43428]
  1-O-hexadecyl-sn-glycerol + ATP = 1-O-hexadecyl-sn-glycero-3-phosphate + ADP + H(+) [RHEA:41672]
  1-O-hexadecyl-2-acetyl-sn-glycerol + ATP = 1-O-hexadecyl-2-acetyl-sn-glycero-3-phosphate + ADP + H(+) [RHEA:41676]
  1-O-alkyl-2-acyl-sn-glycerol + ATP = 1-O-alkyl-2-acyl-sn-glycero-3-phosphate + ADP + H(+) [RHEA:44072]
  a 1-O-alkyl-sn-glycerol + ATP = a 1-O-alkyl-sn-glycero-3-phosphate + ADP + H(+) [RHEA:16937]
  1-O-hexadecyl-2-(9Z-octadecenoyl)-sn-glycerol + ATP = 1-O-hexadecyl-2-(9Z-octadecenoyl)-sn-glycero-3-phosphate + ADP + H(+) [RHEA:40407]
  1-O-hexadecyl-2-(5Z,8Z,11Z,14Z-eicosatetraenoyl)-sn-glycerol + ATP = 1-O-hexadecyl-2-(5Z,8Z,11Z,14Z-eicosatetraenoyl)-sn-glycero-3-phosphate + ADP + H(+) [RHEA:40403]
  1-hexadecanoyl-2-(9Z-octadecenoyl)-sn-glycerol + ATP = 1-hexadecanoyl-2-(9Z-octadecenoyl)-sn-glycero-3-phosphate + ADP + H(+) [RHEA:43416]
  1-eicosanoyl-2-(5Z,8Z,11Z,14Z)-eicosatetraenoyl-sn-glycerol + ATP = 1-eicosanoyl-2-(5Z,8Z,11Z,14Z)-eicosatetraenoyl-sn-glycero-3-phosphate + ADP + H(+) [RHEA:40331]
  1,2-di-(5Z,8Z,11Z,14Z)-eicosatetraenoyl-sn-glycerol + ATP = 1,2-di-(5Z,8Z,11Z,14Z)-eicosatetraenoyl-sn-glycero-3-phosphate + ADP + H(+) [RHEA:40351]
  1-hexadecanoyl-2-(5Z,8Z,11Z,14Z-eicosatetraenoyl)-sn-glycerol + ATP = 1-hexadecanoyl-2-(5Z,8Z,11Z,14Z-eicosatetraenoyl)-sn-glycero-3-phosphate + ADP + H(+) [RHEA:40335]
  1-(9Z-octadecenoyl)-2-hexadecanoyl-sn-glycerol + ATP = 1-(9Z)-octadecenoyl-2-hexadecanoyl-sn-glycero-3-phosphate + ADP + H(+) [RHEA:43420]
  1,2-ditetradecanoyl-sn-glycerol + ATP = 1,2-ditetradecanoyl-sn-glycero-3-phosphate + ADP + H(+) [RHEA:43444]
  1-octadecanoyl-2-(4Z,7Z,10Z,13Z,16Z,19Z-docosahexaenoyl)-sn-glycerol + ATP = 1-octadecanoyl-2-(4Z,7Z,10Z,13Z,16Z,19Z-docosahexaenoyl)-sn-glycero-3-phosphate + ADP + H(+) [RHEA:40359]
  1-octadecanoyl-2-(9Z-octadecenoyl)-sn-glycerol + ATP = 1-octadecanoyl-2-(9Z-octadecenoyl)-sn-glycero-3-phosphate + ADP + H(+) [RHEA:43424]
Member: diacylglycerol kinase (ATP) (EC 2.7.1.107); alkylglycerol kinase (EC 2.7.1.93). Genes: DGKA (A0A7R5KEI5)
  1,2-di-(9Z-octadecenoyl)-sn-glycerol + ATP = 1,2-di-(9Z-octadecenoyl)-sn-glycero-3-phosphate + ADP + H(+) [RHEA:40327]
  a 1,2-diacyl-sn-glycerol + ATP = a 1,2-diacyl-sn-glycero-3-phosphate + ADP + H(+) [RHEA:10272]
  1-octadecanoyl-2-(5Z,8Z,11Z,14Z-eicosatetraenoyl)-sn-glycerol + ATP = 1-octadecanoyl-2-(5Z,8Z,11Z,14Z-eicosatetraenoyl)-sn-glycero-3-phosphate + ADP + H(+) [RHEA:40323]
  1,2-didecanoyl-sn-glycerol + ATP = 1,2-didecanoyl-sn-glycero-3-phosphate + ADP + H(+) [RHEA:43428]
  1-O-alkyl-2-acyl-sn-glycerol + ATP = 1-O-alkyl-2-acyl-sn-glycero-3-phosphate + ADP + H(+) [RHEA:44072]
  a 1-O-alkyl-sn-glycerol + ATP = a 1-O-alkyl-sn-glycero-3-phosphate + ADP + H(+) [RHEA:16937]
  1-O-hexadecyl-sn-glycerol + ATP = 1-O-hexadecyl-sn-glycero-3-phosphate + ADP + H(+) [RHEA:41672]
  1-O-hexadecyl-2-acetyl-sn-glycerol + ATP = 1-O-hexadecyl-2-acetyl-sn-glycero-3-phosphate + ADP + H(+) [RHEA:41676]
  1-O-hexadecyl-2-(5Z,8Z,11Z,14Z-eicosatetraenoyl)-sn-glycerol + ATP = 1-O-hexadecyl-2-(5Z,8Z,11Z,14Z-eicosatetraenoyl)-sn-glycero-3-phosphate + ADP + H(+) [RHEA:40403]
  1-hexadecanoyl-2-(9Z-octadecenoyl)-sn-glycerol + ATP = 1-hexadecanoyl-2-(9Z-octadecenoyl)-sn-glycero-3-phosphate + ADP + H(+) [RHEA:43416]
  1-O-hexadecyl-2-(9Z-octadecenoyl)-sn-glycerol + ATP = 1-O-hexadecyl-2-(9Z-octadecenoyl)-sn-glycero-3-phosphate + ADP + H(+) [RHEA:40407]
  1,2-dihexadecanoyl-sn-glycerol + ATP = 1,2-dihexadecanoyl-sn-glycero-3-phosphate + ADP + H(+) [RHEA:63324]
  2-(9Z-octadecenoyl)-glycerol + ATP = 2-(9Z-octadecenoyl)-sn-glycero-3-phosphate + ADP + H(+) [RHEA:63328]
Member: diacylglycerol kinase (ATP) (EC 2.7.1.107); ceramide kinase (EC 2.7.1.138); acylglycerol kinase (EC 2.7.1.94). Genes: AGK (A0A6J2II09)
  1,2-di-(9Z-octadecenoyl)-sn-glycerol + ATP = 1,2-di-(9Z-octadecenoyl)-sn-glycero-3-phosphate + ADP + H(+) [RHEA:40327]
  a 1,2-diacyl-sn-glycerol + ATP = a 1,2-diacyl-sn-glycero-3-phosphate + ADP + H(+) [RHEA:10272]
  1-(9Z-octadecenoyl)-sn-glycerol + ATP = 1-(9Z-octadecenoyl)-sn-glycero-3-phosphate + ADP + H(+) [RHEA:41079]
  a 1-acyl-sn-glycerol + ATP = a 1-acyl-sn-glycero-3-phosphate + ADP + H(+) [RHEA:33747]
  1-(5Z,8Z,11Z,14Z-eicosatetraenoyl)-sn-glycerol + ATP = 1-(5Z,8Z,11Z,14Z-eicosatetraenoyl)-sn-glycero-3-phosphate + ADP + H(+) [RHEA:43328]
  an N-acylsphing-4-enine + ATP = an N-acylsphing-4-enine 1-phosphate + ADP + H(+) [RHEA:17929]
  1-hexadecanoyl-sn-glycerol + ATP = 1-hexadecanoyl-sn-glycero-3-phosphate + ADP + H(+) [RHEA:43308]
  N-(hexanoyl)sphing-4-enine + ATP = N-hexanoylsphing-4-enine 1-phosphate + ADP + H(+) [RHEA:43312]
  2-(5Z,8Z,11Z,14Z-eicosatetraenoyl)-glycerol + ATP = 2-(5Z,8Z,11Z,14Z-eicosatetraenoyl)-sn-glycero-3-phosphate + ADP + H(+) [RHEA:43316]
  a monoacylglycerol + ATP = a monoacyl-sn-glycero-3-phosphate + ADP + H(+) [RHEA:19293]
  a 2-acylglycerol + ATP = a 2-acyl-sn-glycerol 3-phosphate + ADP + H(+) [RHEA:39847]
